A KEGG organism pathway
Organism: Mycolicibacterium monacense (Prokaryotes > Bacteria > Actinomycetota > Mycolicibacterium)
The steps and any description are KEGG's general ones. This genome's genes are matched to them by orthology.

[Reactions]
- Cholesterol => Cholest-4-en-3-one. Cholesterol + Oxygen <=> Cholest-4-en-3-one + Hydrogen peroxide (R01459, EC 1.1.3.6). Catalysed by cholesterol oxidase: EWR22_06220.
- Cholest-4-en-3-one => Delta4-Dafachronic acid. Cholest-4-en-3-one + 6 Reduced ferredoxin + 6 H+ + 3 Oxygen <=> Delta4-Dafachronic acid + 6 Oxidized ferredoxin + 4 H2O (R11357, EC 1.14.15.29). Catalysed by cholest-4-en-3-one 26-monooxygenase: EWR22_14470, EWR22_24750, EWR22_25305.
- Androstenedione => Androsta-1,4-diene-3,17-dione. Androstenedione + Acceptor <=> Androsta-1,4-diene-3,17-dione + Reduced acceptor (R09884, EC 1.3.99.4). Catalysed by 3-oxosteroid 1-dehydrogenase: EWR22_01540, EWR22_01570, EWR22_19460, EWR22_25205.
- Androsta-1,4-diene-3,17-dione => 9alpha-Hydroxyandrosta-1,4-diene-3,17-dione. Androsta-1,4-diene-3,17-dione + 2 Reduced ferredoxin + 2 H+ + Oxygen <=> 9alpha-Hydroxyandrosta-1,4-diene-3,17-dione + 2 Oxidized ferredoxin + H2O (R09860, EC 1.14.15.30). Catalysed by 3-ketosteroid 9alpha-monooxygenase subunit B: EWR22_01700, EWR22_19145, EWR22_21125, EWR22_25475.
- 3-Hydroxy-9,10-secoandrosta-1,3,5(10)-triene-9,17-dione => 3,4-Dihydroxy-9,10-secoandrosta-1,3,5(10)-triene-9,17-dione. 3-Hydroxy-9,10-secoandrosta-1,3,5(10)-triene-9,17-dione + Reduced FMN + Oxygen <=> 3,4-Dihydroxy-9,10-secoandrosta-1,3,5(10)-triene-9,17-dione + FMN + H2O (R09819, EC 1.14.14.12). Catalysed by 3-hydroxy-9,10-secoandrosta-1,3,5(10)-triene-9,17-dione monooxygenase: EWR22_01695, EWR22_25470; 3-hydroxy-9,10-secoandrosta-1,3,5(10)-triene-9,17-dione monooxygenase reductase component: EWR22_25455.
- 3,4-Dihydroxy-9,10-secoandrosta-1,3,5(10)-triene-9,17-dione => 3-Hydroxy-5,9,17-trioxo-4,5:9,10-disecoandrosta-1(10),2-dien-4-oate. 3,4-Dihydroxy-9,10-secoandrosta-1,3,5(10)-triene-9,17-dione + Oxygen <=> 3-Hydroxy-5,9,17-trioxo-4,5:9,10-disecoandrosta-1(10),2-dien-4-oate (R04597, EC 1.13.11.25). Catalysed by 3,4-dihydroxy-9,10-secoandrosta-1,3,5(10)-triene-9,17-dione 4,5-dioxygenase: bphC (EWR22_01690), EWR22_25460.
- 3-Hydroxy-5,9,17-trioxo-4,5:9,10-disecoandrosta-1(10),2-dien-4-oate => 3-[(3aS,4S,7aS)-7a-Methyl-1,5-dioxo-octahydro-1H-inden-4-yl]propanoate. 3-Hydroxy-5,9,17-trioxo-4,5:9,10-disecoandrosta-1(10),2-dien-4-oate + H2O <=> 3-[(3aS,4S,7aS)-7a-Methyl-1,5-dioxo-octahydro-1H-inden-4-yl]propanoate + (2Z,4Z)-2-Hydroxyhexa-2,4-dienoate (R09883, EC 3.7.1.17). Catalysed by 4,5:9,10-diseco-3-hydroxy-5,9,17-trioxoandrosta-1(10),2-diene-4-oate hydrolase: EWR22_25465.
- 3-[(3aS,4S,7aS)-7a-Methyl-1,5-dioxo-octahydro-1H-inden-4-yl]propanoate => 3-[(3aS,4S,7aS)-7a-Methyl-1,5-dioxo-octahydro-1H-inden-4-yl]propanoyl-CoA. ATP + 3-[(3aS,4S,7aS)-7a-Methyl-1,5-dioxo-octahydro-1H-inden-4-yl]propanoate + CoA <=> AMP + Diphosphate + 3-[(3aS,4S,7aS)-7a-Methyl-1,5-dioxo-octahydro-1H-inden-4-yl]propanoyl-CoA (R10769, EC 6.2.1.41). Catalysed by HIP---CoA ligase: EWR22_18865, EWR22_25395.
- 3-[(3aS,4S,7aS)-7a-Methyl-1,5-dioxo-octahydro-1H-inden-4-yl]propanoyl-CoA <=> 3-[(3aS,4S,5R,7aS)-5-Hydroxy-7a-methyl-1-oxooctahydro-1H-inden-4-yl]propanoyl-CoA (R13475, EC 1.1.-.-). Catalysed by hydroxylacyl dehydrogenase: EWR22_25385.
- 3-[(3aS,4S,5R,7aS)-5-Hydroxy-7a-methyl-1-oxooctahydro-1H-inden-4-yl]propanoyl-CoA => (2E)-3-[(3aS,4S,5R,7aS)-5-Hydroxy-7a-methyl-1-oxooctahydro-1H-inden-4-yl]prop-2-enoyl-CoA. 3-[(3aS,4S,5R,7aS)-5-Hydroxy-7a-methyl-1-oxooctahydro-1H-inden-4-yl]propanoyl-CoA + Acceptor <=> (2E)-3-[(3aS,4S,5R,7aS)-5-Hydroxy-7a-methyl-1-oxooctahydro-1H-inden-4-yl]prop-2-enoyl-CoA + Reduced acceptor (R13476, EC 1.3.99.-). Catalysed by 5OH-HIP-CoA dehydrogenase: EWR22_25410; 5OH-HIP-CoA dehydrogenase: EWR22_25390.
- (2E)-3-[(3aS,4S,5R,7aS)-5-Hydroxy-7a-methyl-1-oxooctahydro-1H-inden-4-yl]prop-2-enoyl-CoA => 3-[(3aS,4S,5R,7aS)-5-Hydroxy-7a-methyl-1-oxooctahydro-1H-inden-4-yl]-3-hydroxypropanoyl-CoA. (2E)-3-[(3aS,4S,5R,7aS)-5-Hydroxy-7a-methyl-1-oxooctahydro-1H-inden-4-yl]prop-2-enoyl-CoA + H2O <=> 3-[(3aS,4S,5R,7aS)-5-Hydroxy-7a-methyl-1-oxooctahydro-1H-inden-4-yl]-3-hydroxypropanoyl-CoA (R13477, EC 4.2.1.-). Catalysed by enoyl-CoA hydratase: EWR22_08895.
- 3-[(3aS,4S,5R,7aS)-5-Hydroxy-7a-methyl-1-oxooctahydro-1H-inden-4-yl]-3-hydroxypropanoyl-CoA <=> 3-[(3aS,4S,5R,7aS)-5-Hydroxy-7a-methyl-1-oxooctahydro-1H-inden-4-yl]-3-oxopropanoyl-CoA (R13478). Catalysed by 3-hydroxyl acyl-CoA dehydrogenase: EWR22_25325.
- 3-[(3aS,4S,5R,7aS)-5-Hydroxy-7a-methyl-1-oxooctahydro-1H-inden-4-yl]-3-oxopropanoyl-CoA => Acetyl-CoA + (3aS,4S,5R,7aS)-5-Hydroxy-7a-methyl-1-oxooctahydro-1H-indene-4-carboxyl-CoA. 3-[(3aS,4S,5R,7aS)-5-Hydroxy-7a-methyl-1-oxooctahydro-1H-inden-4-yl]-3-oxopropanoyl-CoA + CoA <=> (3aS,4S,5R,7aS)-5-Hydroxy-7a-methyl-1-oxooctahydro-1H-indene-4-carboxyl-CoA + Acetyl-CoA (R13479, EC 2.3.1.16). Catalysed by acetyl-CoA acyltransferase: EWR22_11805, EWR22_19285, EWR22_22100, EWR22_22535, EWR22_25310, EWR22_25375.
- (3aS,4S,5R,7aS)-5-Hydroxy-7a-methyl-1-oxooctahydro-1H-indene-4-carboxyl-CoA <=> (7aS)-7a-Methyl-1,5-dioxo-2,3,5,6,7,7a-hexahydro-1H-indene-4-carboxyl-CoA (R13480). Catalysed by hydroxylacyl dehydrogenase: EWR22_25385; acyl-CoA dehydrogenase: EWR22_25355.
- (7aS)-7a-Methyl-1,5-dioxo-2,3,5,6,7,7a-hexahydro-1H-indene-4-carboxyl-CoA => (3R)-2-(2-carboxyethyl)-3-methyl-6-oxocyclohex-1-ene-1-carboxyl-CoA. (7aS)-7a-Methyl-1,5-dioxo-2,3,5,6,7,7a-hexahydro-1H-indene-4-carboxyl-CoA + H2O <=> (3R)-2-(2-carboxyethyl)-3-methyl-6-oxocyclohex-1-ene-1-carboxyl-CoA (R13481, EC 4.1.-.-). Catalysed by HIEC-CoA hydrolase: EWR22_25340.
- (3R)-2-(2-carboxyethyl)-3-methyl-6-oxocyclohex-1-ene-1-carboxyl-CoA => 9-Carboxy-6-methyl-3,7-dioxononanoyl-CoA. (3R)-2-(2-carboxyethyl)-3-methyl-6-oxocyclohex-1-ene-1-carboxyl-CoA + H2O <=> 9-Carboxy-6-methyl-3,7-dioxononanoyl-CoA (R13482, EC 4.1.-.-). Catalysed by COCHEA-CoA hydrolase beta subunit: EWR22_25350.
- 9-Carboxy-6-methyl-3,7-dioxononanoyl-CoA => Acetyl-CoA + 7-Carboxy-4-methyl-5-oxoheptanoyl-CoA. 9-Carboxy-6-methyl-3,7-dioxononanoyl-CoA + CoA <=> 7-Carboxy-4-methyl-5-oxoheptanoyl-CoA + Acetyl-CoA (R13483, EC 2.3.1.16). Catalysed by acetyl-CoA acyltransferase: EWR22_11805, EWR22_19285, EWR22_22100, EWR22_22535, EWR22_25310, EWR22_25375.
- 7-Carboxy-4-methyl-5-oxoheptanoyl-CoA => (2E)-7-Carboxy-4-methyl-5-oxohept-2-enoyl-CoA. 7-Carboxy-4-methyl-5-oxoheptanoyl-CoA + Acceptor <=> (2E)-7-Carboxy-4-methyl-5-oxohept-2-enoyl-CoA + Reduced acceptor (R13484, EC 1.3.99.-). Catalysed by acyl-CoA dehydrogenase: EWR22_25400; acyl-CoA dehydrogenase: EWR22_25405.
- (2E)-7-Carboxy-4-methyl-5-oxohept-2-enoyl-CoA => 7-Carboxy-3-hydroxy-4-methyl-5-oxoheptanoyl-CoA. (2E)-7-Carboxy-4-methyl-5-oxohept-2-enoyl-CoA + H2O <=> 7-Carboxy-3-hydroxy-4-methyl-5-oxoheptanoyl-CoA (R13485, EC 4.2.1.-). Catalysed by enoyl-CoA hydratase: EWR22_19345, EWR22_24930.
- Delta4-Dafachronic acid => (25S)-3-Oxocholest-4-en-26-oyl-CoA. ATP + Delta4-Dafachronic acid + CoA <=> AMP + Diphosphate + (25S)-3-Oxocholest-4-en-26-oyl-CoA (R10770, EC 6.2.1.42). Catalysed by 3-oxocholest-4-en-26-oate---CoA ligase: EWR22_09015, EWR22_15305, EWR22_25025.
- (25S)-3-Oxocholest-4-en-26-oyl-CoA => 3-Oxocholest-4,24-dien-26-oyl-CoA. (25S)-3-Oxocholest-4-en-26-oyl-CoA + Acceptor <=> 3-Oxocholest-4,24-dien-26-oyl-CoA + Reduced acceptor (R13463, EC 1.3.99.-). Catalysed by 3-oxocholest-4-en-26-oyl-CoA dehydrogenase alpha subunit: EWR22_25005; 3-oxocholest-4-en-26-oyl-CoA dehydrogenase beta subunit: EWR22_25010.
- Cholest-4-en-3-one => (25R)-3-Oxocholest-4-en-26-oate. Cholest-4-en-3-one + 6 Reduced [2Fe-2S] ferredoxin + 3 Oxygen <=> (25R)-3-Oxocholest-4-en-26-oate + 6 Oxidized [2Fe-2S] ferredoxin + 4 H2O (R11361, EC 1.14.15.28). Catalysed by cholest-4-en-3-one 26-monooxygenase: EWR22_25045.
- (25R)-3-Oxocholest-4-en-26-oate => (25R)-3-Oxocholest-4-en-26-oyl-CoA. (25R)-3-Oxocholest-4-en-26-oate + ATP + CoA <=> (25R)-3-Oxocholest-4-en-26-oyl-CoA + AMP + Diphosphate (R13461, EC 6.2.1.42). Catalysed by 3-oxocholest-4-en-26-oate---CoA ligase: EWR22_09015, EWR22_15305, EWR22_25025.
- (25R)-3-Oxocholest-4-en-26-oyl-CoA <=> (25S)-3-Oxocholest-4-en-26-oyl-CoA (R13462, EC 5.1.99.4). Catalysed by alpha-methylacyl-CoA racemase: EWR22_20730, EWR22_22040.
- Cholesterol => Cholest-4-en-3-one. Cholesterol + NAD+ <=> Cholest-4-en-3-one + NADH + H+ (R09920, EC 1.1.1.145, 5.3.3.1). Catalysed by 3beta-hydroxy-Delta5-steroid dehydrogenase / steroid Delta-isomerase: EWR22_22255.
- 5alpha-Androstane-3,17-dione => Androstenedione. 5alpha-Androstane-3,17-dione + Acceptor <=> Androstenedione + Reduced acceptor (R01834, EC 1.3.99.5). Catalysed by 3-oxo-5alpha-steroid 4-dehydrogenase: EWR22_01615.
- 5-Androstene-3,17-dione <=> Androstenedione (R09955, EC 5.3.3.1). Catalysed by steroid Delta-isomerase: EWR22_22405, EWR22_24820.
- 3,24-Dioxocholest-4-en-26-oyl-CoA => Propanoyl-CoA + 3-Oxochol-4-en-24-oyl-CoA. 3,24-Dioxocholest-4-en-26-oyl-CoA + CoA <=> 3-Oxochol-4-en-24-oyl-CoA + Propanoyl-CoA (R13467, EC 2.3.1.16). Catalysed by acetyl-CoA acyltransferase: EWR22_11805, EWR22_19285, EWR22_22100, EWR22_22535, EWR22_25310, EWR22_25375.
- 3-Oxochol-4-en-24-oyl-CoA => 3-Oxochol-4,22-dien-24-oyl-CoA. 3-Oxochol-4-en-24-oyl-CoA + Acceptor <=> 3-Oxochol-4,22-dien-24-oyl-CoA + Reduced acceptor (R13468, EC 1.3.99.-). Catalysed by 3-oxochol-4-en-24-oyl-CoA dehydrogenase: EWR22_25485.
- 3-Oxochol-4,22-dien-24-oyl-CoA => (22S)-Hydroxy-3-oxochol-4-en-24-oyl-CoA. 3-Oxochol-4,22-dien-24-oyl-CoA + H2O <=> (22S)-Hydroxy-3-oxochol-4-en-24-oyl-CoA (R13469). Catalysed by 3-oxochol-4,22-dien-24-oyl-CoA hydratase (S-form): EWR22_25210.
- (22S)-Hydroxy-3-oxochol-4-en-24-oyl-CoA => 3,22-Dioxochol-4-en-24-oyl-CoA. (22S)-Hydroxy-3-oxochol-4-en-24-oyl-CoA + NAD+ <=> 3,22-Dioxochol-4-en-24-oyl-CoA + NADH + H+ (R13470, EC 1.1.1.-). Catalysed by (22S)-hydroxy-3-oxochol-4-en-24-oyl-CoA dehydrogenase: EWR22_24995.
- 3,22-Dioxochol-4-en-24-oyl-CoA => Acetyl-CoA + 3-Oxopregnene-20-carboxyl-CoA. 3,22-Dioxochol-4-en-24-oyl-CoA + CoA <=> 3-Oxopregnene-20-carboxyl-CoA + Acetyl-CoA (R13471, EC 2.3.1.16). Catalysed by acetyl-CoA acyltransferase: EWR22_11805, EWR22_19285, EWR22_22100, EWR22_22535, EWR22_25310, EWR22_25375.
- 3-Oxopregnene-20-carboxyl-CoA => 3-Oxo-4,17-pregnadiene-20-carboxyl-CoA. 3-Oxopregnene-20-carboxyl-CoA + Acceptor <=> 3-Oxo-4,17-pregnadiene-20-carboxyl-CoA + Reduced acceptor (R13472). Catalysed by 3-oxo-4-pregnene-20-carboxyl-CoA dehydrogenase alpha subunit: EWR22_25300; 3-oxo-4-pregnene-20-carboxyl-CoA dehydrogenase beta subunit: EWR22_25295.
- 3-Oxo-4,17-pregnadiene-20-carboxyl-CoA => 17-Hydroxy-3-oxo-4-pregnene-20-carboxyl-CoA. 3-Oxo-4,17-pregnadiene-20-carboxyl-CoA + H2O <=> 17-Hydroxy-3-oxo-4-pregnene-20-carboxyl-CoA (R13473, EC 4.2.1.-). Catalysed by 3-oxo-4,17-pregnadiene-20-carboxyl-CoA hydratase alpha subunit: EWR22_25290; 3-oxo-4,17-pregnadiene-20-carboxyl-CoA hydratase beta subunit: EWR22_25285.
- 17-Hydroxy-3-oxo-4-pregnene-20-carboxyl-CoA => Propanoyl-CoA + Androstenedione. 17-Hydroxy-3-oxo-4-pregnene-20-carboxyl-CoA <=> Androstenedione + Propanoyl-CoA (R13474, EC 4.1.3.-). Catalysed by 17-hydroxy-3-oxo-4-pregnene-20-carboxyl-CoA lyase: EWR22_25280.

[Other genes on the map]
- EWR22_01585: 3-ketosteroid-9-alpha-hydroxylase subunit
- EWR22_25090: 3-ketosteroid-9-alpha-hydroxylase subunit
- EWR22_25345: CoA transferase subunit

This pathway is Steroid degradation - Mycolicibacterium monacense.
KEGG pathway mmon00984
Class: Metabolism > Xenobiotics biodegradation and metabolism
